# Zpz_sc02368.1.g00080.1.am.mk targets

Organism: Zoysia pacifica
Source: PlantRegMap

Genes with the motif in their promoter (481):
Zpz_sc01512.1.g00010.1.am.mk Zpz_sc00084.1.g00020.1.am.mk Zpz_sc00286.1.g00170.1.am.mkhc Zpz_sc00236.1.g00320.1.sm.mkhc Zpz_sc00315.1.g00440.1.am.mk Zpz_sc03595.1.g00030.1.am.mk Zpz_sc02465.1.g00010.1.am.mk Zpz_sc00982.1.g00140.1.sm.mk Zpz_sc02060.1.g00080.1.sm.mk Zpz_sc02282.1.g00090.1.am.mk Zpz_sc01178.1.g00030.1.sm.mk Zpz_sc04082.1.g00010.1.am.mk Zpz_sc02385.1.g00070.1.am.mk Zpz_sc03282.1.g00090.1.sm.mk Zpz_sc00277.1.g00320.1.am.mkhc Zpz_sc04027.1.g00050.1.sm.mkhc Zpz_sc00728.1.g00080.1.am.mk Zpz_sc00493.1.g00080.1.am.mk Zpz_sc00633.1.g00080.1.sm.mk Zpz_sc02755.1.g00050.1.sm.mk Zpz_sc00314.1.g00430.1.sm.mk Zpz_sc00527.1.g00260.1.am.mkhc Zpz_sc00768.1.g00200.1.sm.mk Zpz_sc05914.1.g00010.1.am.mk Zpz_sc00253.1.g00060.1.am.mk
Zpz_sc01046.1.g00130.1.am.mk Zpz_sc00719.1.g00120.1.am.mk Zpz_sc01926.1.g00070.1.am.mk Zpz_sc00276.1.g00290.1.am.mk Zpz_sc00046.1.g00960.1.am.mkhc Zpz_sc01728.1.g00080.1.sm.mk Zpz_sc00019.1.g00390.1.am.mk Zpz_sc01486.1.g00080.1.am.mk Zpz_sc04701.1.g00060.1.am.mk Zpz_sc00113.1.g00050.1.am.mk Zpz_sc01257.1.g00190.1.am.mk Zpz_sc01576.1.g00200.1.sm.mk Zpz_sc00585.1.g00390.1.am.mk Zpz_sc03138.1.g00040.1.am.mk Zpz_sc00470.1.g00370.1.am.mk Zpz_sc00013.1.g01430.1.sm.mkhc Zpz_sc05469.1.g00010.1.am.mk Zpz_sc00772.1.g00220.1.am.mk Zpz_sc00208.1.g00010.1.am.mk Zpz_sc00026.1.g00300.1.sm.mkhc Zpz_sc00919.1.g00240.1.es.mkhc Zpz_sc01307.1.g00110.1.am.mk Zpz_sc00011.1.g00830.1.am.mkhc Zpz_sc00019.1.g00210.1.am.mkhc Zpz_sc02655.1.g00010.1.sm.mk
Zpz_sc01672.1.g00020.1.am.mk Zpz_sc01723.1.g00150.1.sm.mkhc Zpz_sc00855.1.g00190.1.am.mk Zpz_sc00403.1.g00370.1.am.mk Zpz_sc01405.1.g00090.1.am.mk Zpz_sc05938.1.g00010.1.sm.mk Zpz_sc05602.1.g00020.1.am.mk Zpz_sc00013.1.g01180.1.am.mkhc Zpz_sc07019.1.g00010.1.sm.mk Zpz_sc00355.1.g00180.1.am.mk Zpz_sc02540.1.g00080.1.am.mk Zpz_sc00546.1.g00120.1.es.mkhc Zpz_sc06071.1.g00020.1.es.mkhc Zpz_sc01219.1.g00090.1.am.mk Zpz_sc00291.1.g00330.1.am.mk Zpz_sc00450.1.g00040.1.am.mk Zpz_sc03249.1.g00020.1.am.mk Zpz_sc00811.1.g00360.1.sm.mkhc Zpz_sc00030.1.g00290.1.am.mk Zpz_sc01963.1.g00140.1.sm.mk Zpz_sc00026.1.g01040.1.sm.mk Zpz_sc00421.1.g00050.1.am.mk Zpz_sc01028.1.g00070.1.am.mk Zpz_sc01395.1.g00050.1.am.mk Zpz_sc00523.1.g00310.1.am.mk
Zpz_sc01468.1.g00110.1.sm.mkhc Zpz_sc00693.1.g00030.1.am.mk Zpz_sc00110.1.g00080.1.am.mkhc Zpz_sc00999.1.g00300.1.am.mk Zpz_sc00804.1.g00300.1.am.mk Zpz_sc00189.1.g00200.1.am.mk Zpz_sc03316.1.g00010.1.am.mk Zpz_sc00592.1.g00180.1.sm.mk Zpz_sc03477.1.g00020.1.sm.mk Zpz_sc06020.1.g00020.1.am.mk Zpz_sc00284.1.g00070.1.am.mk Zpz_sc01555.1.g00160.1.am.mk Zpz_sc06573.1.g00020.1.am.mk Zpz_sc01235.1.g00060.1.sm.mk Zpz_sc01827.1.g00160.1.am.mk Zpz_sc02410.1.g00030.1.am.mk Zpz_sc01335.1.g00090.1.am.mk Zpz_sc00480.1.g00030.1.am.mk Zpz_sc00569.1.g00220.1.am.mkhc Zpz_sc00084.1.g00010.1.am.mk Zpz_sc00241.1.g00390.1.sm.mk Zpz_sc04626.1.g00040.1.am.mk Zpz_sc02222.1.g00020.1.sm.mk Zpz_sc00071.1.g00100.1.am.mk Zpz_sc02277.1.g00100.1.am.mk
Zpz_sc00171.1.g00250.1.sm.mk Zpz_sc00545.1.g00070.1.am.mk Zpz_sc04663.1.g00010.1.am.mk Zpz_sc04068.1.g00020.1.am.mk Zpz_sc02197.1.g00110.1.am.mk Zpz_sc00113.1.g00420.1.am.mk Zpz_sc00655.1.g00010.1.sm.mk Zpz_sc01306.1.g00100.1.am.mk Zpz_sc01222.1.g00090.1.sm.mkhc Zpz_sc00682.1.g00030.1.sm.mk Zpz_sc00116.1.g00070.1.sm.mk Zpz_sc02086.1.g00020.1.am.mk Zpz_sc00371.1.g00420.1.sm.mk Zpz_sc00951.1.g00080.1.sm.mk Zpz_sc00275.1.g00380.1.am.mkhc Zpz_sc00950.1.g00250.1.am.mk Zpz_sc00427.1.g00060.1.am.mk Zpz_sc01361.1.g00010.1.am.mk Zpz_sc03414.1.g00030.1.sm.mk Zpz_sc00028.1.g00330.1.sm.mk Zpz_sc01291.1.g00110.1.am.mkhc Zpz_sc03187.1.g00070.1.am.mkhc Zpz_sc02465.1.g00020.1.sm.mkhc Zpz_sc00218.1.g00030.1.am.mk Zpz_sc02684.1.g00040.1.am.mkhc
Zpz_sc00188.1.g00330.1.sm.mkhc Zpz_sc00072.1.g00510.1.sm.mk Zpz_sc03428.1.g00030.1.am.mk Zpz_sc01222.1.g00080.1.sm.mk Zpz_sc03840.1.g00010.1.am.mk Zpz_sc01401.1.g00130.1.sm.mkhc Zpz_sc00182.1.g00160.1.am.mk Zpz_sc01650.1.g00040.1.am.mk Zpz_sc03307.1.g00070.1.am.mk Zpz_sc00080.1.g00300.1.am.mk Zpz_sc01647.1.g00050.1.sm.mkhc Zpz_sc00146.1.g00650.1.sm.mkhc Zpz_sc02323.1.g00050.1.am.mk Zpz_sc00038.1.g00080.1.am.mk Zpz_sc00410.1.g00330.1.am.mk Zpz_sc03611.1.g00020.1.am.mk Zpz_sc03075.1.g00060.1.sm.mk Zpz_sc00446.1.g00230.1.sm.mk Zpz_sc03666.1.g00020.1.am.mk Zpz_sc00831.1.g00260.1.sm.mkhc Zpz_sc00243.1.g00130.1.am.mk Zpz_sc00445.1.g00050.1.sm.mkhc Zpz_sc01892.1.g00060.1.sm.mk Zpz_sc02599.1.g00010.1.am.mk Zpz_sc02346.1.g00030.1.am.mk
Zpz_sc00384.1.g00150.1.am.mk Zpz_sc02775.1.g00090.1.am.mk Zpz_sc00212.1.g00100.1.am.mk Zpz_sc03187.1.g00080.1.am.mk Zpz_sc01507.1.g00020.1.am.mk Zpz_sc00291.1.g00170.1.sm.mkhc Zpz_sc06930.1.g00010.1.am.mk Zpz_sc01180.1.g00040.1.am.mk Zpz_sc01417.1.g00210.1.sm.mk Zpz_sc01608.1.g00080.1.am.mk Zpz_sc01576.1.g00190.1.am.mk Zpz_sc01814.1.g00020.1.am.mk Zpz_sc02204.1.g00040.1.am.mk Zpz_sc00774.1.g00050.1.am.mkhc Zpz_sc00257.1.g00250.1.am.mk Zpz_sc01105.1.g00160.1.am.mk Zpz_sc01736.1.g00130.1.am.mk Zpz_sc02832.1.g00020.1.am.mk Zpz_sc00115.1.g00170.1.am.mk Zpz_sc00548.1.g00080.1.am.mk Zpz_sc02648.1.g00100.1.am.mk Zpz_sc00210.1.g00470.1.am.mk Zpz_sc00509.1.g00010.1.sm.mkhc Zpz_sc00088.1.g00310.1.am.mk Zpz_sc02195.1.g00070.1.sm.mk
Zpz_sc01096.1.g00130.1.sm.mk Zpz_sc00040.1.g00450.1.am.mk Zpz_sc01707.1.g00160.1.sm.mkhc Zpz_sc03844.1.g00040.1.am.mk Zpz_sc00361.1.g00100.1.am.mk Zpz_sc03610.1.g00100.1.am.mk Zpz_sc01202.1.g00240.1.sm.mk Zpz_sc02395.1.g00020.1.sm.mk Zpz_sc03075.1.g00070.1.sm.mk Zpz_sc02929.1.g00080.1.am.mk Zpz_sc01441.1.g00120.1.sm.mkhc Zpz_sc02302.1.g00100.1.sm.mk Zpz_sc03993.1.g00060.1.am.mkhc Zpz_sc03837.1.g00080.1.sm.mk Zpz_sc00106.1.g00070.1.am.mk Zpz_sc00568.1.g00190.1.am.mk Zpz_sc02183.1.g00110.1.am.mk Zpz_sc02235.1.g00100.1.sm.mk Zpz_sc02183.1.g00140.1.am.mk Zpz_sc09443.1.g00020.1.am.mk Zpz_sc00999.1.g00310.1.am.mk Zpz_sc03141.1.g00030.1.am.mk Zpz_sc00016.1.g00640.1.sm.mkhc Zpz_sc01331.1.g00170.1.am.mk Zpz_sc03430.1.g00010.1.sm.mkhc
Zpz_sc00167.1.g00150.1.am.mk Zpz_sc02796.1.g00130.1.am.mk Zpz_sc02073.1.g00090.1.sm.mk Zpz_sc00086.1.g00320.1.sm.mk Zpz_sc01405.1.g00100.1.am.mk Zpz_sc00890.1.g00090.1.am.mk Zpz_sc00895.1.g00090.1.sm.mk Zpz_sc00239.1.g00160.1.am.mk Zpz_sc00659.1.g00130.1.sm.mk Zpz_sc00524.1.g00270.1.sm.mkhc Zpz_sc00145.1.g00030.1.am.mk Zpz_sc01168.1.g00080.1.am.mk Zpz_sc00577.1.g00070.1.am.mkhc Zpz_sc00113.1.g00540.1.am.mk Zpz_sc00475.1.g00010.1.am.mk Zpz_sc01194.1.g00190.1.am.mk Zpz_sc04087.1.g00020.1.am.mk Zpz_sc00183.1.g00210.1.am.mk Zpz_sc00109.1.g00210.1.am.mk Zpz_sc00185.1.g00030.1.sm.mkhc Zpz_sc02092.1.g00100.1.sm.mk Zpz_sc01096.1.g00120.1.sm.mkhc Zpz_sc02863.1.g00060.1.am.mk Zpz_sc00104.1.g00240.1.am.mk Zpz_sc00793.1.g00040.1.sm.mkhc
Zpz_sc00287.1.g00070.1.am.mk Zpz_sc01486.1.g00040.1.am.mk Zpz_sc00794.1.g00170.1.sm.mkhc Zpz_sc00364.1.g00070.1.am.mk Zpz_sc03050.1.g00050.1.es.mkhc Zpz_sc02670.1.g00070.1.am.mk Zpz_sc02097.1.g00020.1.sm.mkhc Zpz_sc00753.1.g00050.1.am.mk Zpz_sc02548.1.g00030.1.am.mk Zpz_sc01509.1.g00130.1.sm.mk Zpz_sc01641.1.g00080.1.am.mk Zpz_sc01874.1.g00030.1.am.mk Zpz_sc00929.1.g00090.1.sm.mkhc Zpz_sc01145.1.g00010.1.sm.mk Zpz_sc02080.1.g00020.1.am.mk Zpz_sc01152.1.g00040.1.sm.mk Zpz_sc00143.1.g00140.1.sm.mkhc Zpz_sc07225.1.g00010.1.sm.mk Zpz_sc00301.1.g00280.1.am.mkhc Zpz_sc01064.1.g00020.1.sm.mk Zpz_sc00953.1.g00030.1.sm.mkhc Zpz_sc03837.1.g00090.1.am.mk Zpz_sc02841.1.g00060.1.am.mk Zpz_sc04227.1.g00050.1.am.mk Zpz_sc00040.1.g00510.1.am.mk
Zpz_sc01607.1.g00130.1.sm.mk Zpz_sc02146.1.g00080.1.am.mk Zpz_sc00693.1.g00080.1.sm.mkhc Zpz_sc03323.1.g00060.1.am.mk Zpz_sc00235.1.g00330.1.sm.mk Zpz_sc00070.1.g00040.1.am.mk Zpz_sc00213.1.g00180.1.am.mk Zpz_sc02706.1.g00020.1.sm.mk Zpz_sc00535.1.g00300.1.am.mk Zpz_sc04350.1.g00010.1.am.mk Zpz_sc06210.1.g00010.1.am.mk Zpz_sc07621.1.g00010.1.am.mk Zpz_sc05673.1.g00010.1.am.mk Zpz_sc01363.1.g00010.1.sm.mk Zpz_sc00667.1.g00100.1.am.mk Zpz_sc01042.1.g00280.1.am.mk Zpz_sc00483.1.g00460.1.am.mk Zpz_sc00001.1.g03430.1.am.mk Zpz_sc00653.1.g00180.1.am.mkhc Zpz_sc00265.1.g00090.1.sm.mk Zpz_sc04078.1.g00020.1.am.mk Zpz_sc01145.1.g00020.1.sm.mk Zpz_sc01202.1.g00250.1.am.mk Zpz_sc01221.1.g00150.1.am.mk Zpz_sc02690.1.g00130.1.am.mk
Zpz_sc00532.1.g00150.1.sm.mkhc Zpz_sc04211.1.g00020.1.am.mk Zpz_sc00648.1.g00030.1.am.mk Zpz_sc00003.1.g01290.1.am.mkhc Zpz_sc01298.1.g00150.1.sm.mkhc Zpz_sc01735.1.g00030.1.am.mk Zpz_sc04205.1.g00010.1.am.mk Zpz_sc02271.1.g00070.1.am.mk Zpz_sc01160.1.g00220.1.am.mk Zpz_sc03082.1.g00010.1.am.mk Zpz_sc00913.1.g00030.1.sm.mkhc Zpz_sc00522.1.g00010.1.am.mk Zpz_sc04156.1.g00040.1.am.mkhc Zpz_sc01439.1.g00130.1.es.mkhc Zpz_sc00011.1.g00860.1.sm.mkhc Zpz_sc02465.1.g00070.1.sm.mkhc Zpz_sc00024.1.g00540.1.am.mk Zpz_sc01692.1.g00110.1.am.mk Zpz_sc00699.1.g00130.1.am.mk Zpz_sc01043.1.g00090.1.sm.mk Zpz_sc00301.1.g00370.1.am.mkhc Zpz_sc00045.1.g00320.1.am.mk Zpz_sc00069.1.g00350.1.sm.mkhc Zpz_sc01401.1.g00120.1.am.mk Zpz_sc00666.1.g00110.1.am.mk
Zpz_sc05593.1.g00020.1.es.mkhc Zpz_sc00287.1.g00060.1.es.mkhc Zpz_sc00569.1.g00090.1.am.mk Zpz_sc00878.1.g00290.1.am.mk Zpz_sc00379.1.g00150.1.am.mk Zpz_sc02024.1.g00020.1.am.mk Zpz_sc00934.1.g00130.1.sm.mkhc Zpz_sc00127.1.g00070.1.sm.mkhc Zpz_sc00695.1.g00020.1.am.mk Zpz_sc00826.1.g00130.1.am.mk Zpz_sc00168.1.g00090.1.am.mk Zpz_sc01119.1.g00070.1.am.mk Zpz_sc01364.1.g00010.1.sm.mkhc Zpz_sc01024.1.g00040.1.sm.mk Zpz_sc01279.1.g00100.1.sm.mk Zpz_sc02354.1.g00090.1.sm.mk Zpz_sc05491.1.g00020.1.am.mk Zpz_sc00279.1.g00040.1.sm.mkhc Zpz_sc00115.1.g00410.1.sm.mk Zpz_sc03647.1.g00020.1.am.mk Zpz_sc00104.1.g00120.1.am.mk Zpz_sc04020.1.g00010.1.sm.mk Zpz_sc00739.1.g00150.1.es.mkhc Zpz_sc00077.1.g00170.1.sm.mk Zpz_sc00015.1.g00830.1.am.mk
Zpz_sc02197.1.g00080.1.sm.mk Zpz_sc03557.1.g00030.1.am.mk Zpz_sc02202.1.g00070.1.am.mk Zpz_sc01846.1.g00040.1.am.mkhc Zpz_sc09010.1.g00010.1.am.mk Zpz_sc00887.1.g00010.1.am.mk Zpz_sc00009.1.g00260.1.sm.mk Zpz_sc00145.1.g00020.1.sm.mkhc Zpz_sc03416.1.g00020.1.am.mk Zpz_sc00194.1.g00210.1.am.mk Zpz_sc00004.1.g00410.1.sm.mk Zpz_sc00117.1.g00470.1.am.mk Zpz_sc05463.1.g00010.1.am.mk Zpz_sc00811.1.g00320.1.am.mk Zpz_sc00371.1.g00410.1.sm.mkhc Zpz_sc00060.1.g00300.1.am.mk Zpz_sc00206.1.g00320.1.am.mkhc Zpz_sc01952.1.g00020.1.am.mk Zpz_sc01598.1.g00160.1.am.mk Zpz_sc00285.1.g00240.1.am.mk Zpz_sc00440.1.g00200.1.sm.mkhc Zpz_sc05191.1.g00010.1.am.mk Zpz_sc00845.1.g00230.1.sm.mk Zpz_sc01673.1.g00120.1.am.mk Zpz_sc00164.1.g00450.1.sm.mkhc
Zpz_sc02383.1.g00110.1.am.mk Zpz_sc02575.1.g00020.1.sm.mkhc Zpz_sc00021.1.g00150.1.am.mk Zpz_sc02441.1.g00020.1.am.mk Zpz_sc00282.1.g00040.1.sm.mkhc Zpz_sc00701.1.g00060.1.am.mkhc Zpz_sc02060.1.g00070.1.am.mk Zpz_sc00807.1.g00060.1.am.mk Zpz_sc00265.1.g00190.1.am.mk Zpz_sc02236.1.g00050.1.am.mk Zpz_sc00258.1.g00480.1.es.mkhc Zpz_sc00129.1.g00180.1.am.mk Zpz_sc01470.1.g00160.1.am.mk Zpz_sc01056.1.g00060.1.am.mkhc Zpz_sc00645.1.g00020.1.am.mk Zpz_sc02772.1.g00010.1.sm.mkhc Zpz_sc01629.1.g00090.1.am.mk Zpz_sc00968.1.g00020.1.es.mkhc Zpz_sc00036.1.g00160.1.am.mkhc Zpz_sc00080.1.g00240.1.am.mk Zpz_sc00274.1.g00400.1.sm.mk Zpz_sc00914.1.g00020.1.am.mk Zpz_sc00725.1.g00260.1.am.mk Zpz_sc00662.1.g00040.1.sm.mk Zpz_sc04075.1.g00010.1.am.mk
Zpz_sc00982.1.g00130.1.am.mk Zpz_sc01516.1.g00240.1.sm.mk Zpz_sc04989.1.g00040.1.am.mk Zpz_sc01733.1.g00130.1.es.mkhc Zpz_sc00403.1.g00130.1.am.mk Zpz_sc00011.1.g00420.1.am.mk Zpz_sc03402.1.g00040.1.sm.mk Zpz_sc00156.1.g00120.1.am.mk Zpz_sc01103.1.g00020.1.am.mk Zpz_sc01338.1.g00030.1.sm.mkhc Zpz_sc06217.1.g00030.1.sm.mk Zpz_sc00158.1.g00530.1.sm.mkhc Zpz_sc00001.1.g00960.1.am.mk Zpz_sc00160.1.g00260.1.am.mk Zpz_sc00117.1.g00570.1.am.mk Zpz_sc00115.1.g00040.1.am.mk Zpz_sc01163.1.g00190.1.am.mkhc Zpz_sc00197.1.g00440.1.am.mk Zpz_sc00265.1.g00200.1.am.mk Zpz_sc02276.1.g00020.1.sm.mk Zpz_sc03198.1.g00020.1.am.mk Zpz_sc00133.1.g00030.1.sm.mk Zpz_sc04744.1.g00010.1.am.mk Zpz_sc00125.1.g00090.1.es.mkhc Zpz_sc02317.1.g00050.1.es.mkhc
Zpz_sc01248.1.g00200.1.sm.mk Zpz_sc00895.1.g00080.1.sm.mkhc Zpz_sc01279.1.g00120.1.am.mk Zpz_sc01674.1.g00030.1.am.mk Zpz_sc02207.1.g00010.1.sm.mk Zpz_sc00928.1.g00260.1.am.mk Zpz_sc00911.1.g00240.1.am.mk Zpz_sc01677.1.g00120.1.am.mkhc Zpz_sc00104.1.g00130.1.sm.mk Zpz_sc00280.1.g00020.1.sm.mk Zpz_sc01602.1.g00010.1.sm.mk Zpz_sc00546.1.g00030.1.am.mk Zpz_sc01350.1.g00050.1.sm.mk Zpz_sc01935.1.g00100.1.am.mk Zpz_sc02480.1.g00010.1.sm.mk Zpz_sc02243.1.g00190.1.sm.mkhc Zpz_sc09007.1.g00010.1.am.mk Zpz_sc00493.1.g00100.1.am.mk Zpz_sc00745.1.g00250.1.sm.mkhc Zpz_sc00541.1.g00130.1.sm.mk Zpz_sc01239.1.g00050.1.am.mkhc Zpz_sc00005.1.g00200.1.sm.mkhc Zpz_sc00661.1.g00330.1.sm.mk Zpz_sc00065.1.g00070.1.am.mk Zpz_sc02629.1.g00050.1.sm.mk
Zpz_sc00276.1.g00020.1.sm.mkhc Zpz_sc01403.1.g00200.1.sm.mk Zpz_sc00336.1.g00380.1.am.mk Zpz_sc00117.1.g00020.1.am.mk Zpz_sc00592.1.g00160.1.es.mkhc Zpz_sc01692.1.g00020.1.sm.mk Zpz_sc02523.1.g00030.1.am.mk Zpz_sc00441.1.g00030.1.am.mk Zpz_sc01279.1.g00030.1.sm.mk Zpz_sc08172.1.g00010.1.sm.mk Zpz_sc00603.1.g00150.1.am.mk Zpz_sc01793.1.g00120.1.am.mk Zpz_sc00004.1.g00660.1.sm.mk Zpz_sc04439.1.g00020.1.sm.mk Zpz_sc01044.1.g00130.1.am.mk Zpz_sc00016.1.g01370.1.am.mk Zpz_sc05535.1.g00020.1.sm.mk Zpz_sc02979.1.g00010.1.am.mk Zpz_sc00001.1.g00040.1.am.mk Zpz_sc04663.1.g00020.1.am.mk Zpz_sc00998.1.g00020.1.am.mk Zpz_sc02345.1.g00070.1.am.mk Zpz_sc02548.1.g00040.1.am.mk Zpz_sc00633.1.g00310.1.sm.mk Zpz_sc02302.1.g00110.1.es.mkhc
Zpz_sc03488.1.g00030.1.sm.mkhc Zpz_sc00420.1.g00100.1.sm.mk Zpz_sc00584.1.g00220.1.sm.mk Zpz_sc00034.1.g00810.1.am.mk Zpz_sc02148.1.g00140.1.am.mk Zpz_sc00001.1.g03090.1.am.mk Zpz_sc00095.1.g00680.1.sm.mk Zpz_sc04905.1.g00020.1.am.mk Zpz_sc01385.1.g00150.1.sm.mkhc Zpz_sc00826.1.g00150.1.am.mk Zpz_sc00942.1.g00130.1.am.mk Zpz_sc00146.1.g00120.1.am.mk Zpz_sc00079.1.g00280.1.am.mk Zpz_sc00381.1.g00160.1.sm.mkhc Zpz_sc01962.1.g00050.1.am.mk Zpz_sc01596.1.g00110.1.am.mk Zpz_sc00324.1.g00150.1.am.mk Zpz_sc00990.1.g00170.1.sm.mk Zpz_sc00403.1.g00190.1.am.mk Zpz_sc04049.1.g00010.1.am.mk Zpz_sc02619.1.g00060.1.sm.mkhc Zpz_sc04103.1.g00040.1.am.mk Zpz_sc00015.1.g01120.1.sm.mk Zpz_sc00266.1.g00340.1.sm.mkhc Zpz_sc01296.1.g00240.1.es.mkhc
Zpz_sc00013.1.g01310.1.sm.mk Zpz_sc00257.1.g00080.1.am.mk Zpz_sc01673.1.g00060.1.am.mk Zpz_sc00984.1.g00030.1.es.mkhc Zpz_sc00781.1.g00090.1.am.mk Zpz_sc00064.1.g00520.1.sm.mk
